Organism: Medicago truncatula
Source: MapMan bin assignment (PLAZA 5.0)

Genes assigned to this bin (1):
- Medtr7g066120

MapMan bin: Photosynthesis > calvin cycle > fructose-1,6-bisphosphatase
Identifier: 1.2.6
Parent bin: Photosynthesis > calvin cycle
